Two-component system - Heyndrickxia coagulans 2-6
KEGG pathway bck02020
Organism: Heyndrickxia coagulans 2-6 (Prokaryotes > Bacteria > Bacilli > Heyndrickxia)
Projected from a reference pathway through KEGG orthologs, so not all of it need apply to this organism.
Class: Environmental Information Processing > Signal transduction

## Interactions and regulation (reference wiring, genes placed by orthology)
- Orthophosphate is linked to BCO26_0690 [phoR] (relation type not given).
- BCO26_0690 [phoR] activates BCO26_0691 [phoB1] by phosphorylation.
- BCO26_0691 [phoB1] induces expression of BCO26_2871 [ALP].
- Oxygen is linked to BCO26_1588 [resE] (relation type not given).
- BCO26_1588 [resE] activates resD by phosphorylation.
- resD induces expression of ctaA.
- BCO26_2946 [vicK] activates BCO26_2947 [vicR] by phosphorylation.
- Bacitracin is linked to BCO26_1325 [bceS] (relation type not given).
- BCO26_1325 [bceS] activates BCO26_1326 [bceR] by phosphorylation.
- BCO26_1326 [bceR] induces expression of ytsC and bceB.
- lisK activates BCO26_1272 [arlR] by phosphorylation.

## Genes
- BCO26_0690: PAS/PAC sensor signal transduction histidine kinase [K07636; EC 2.7.13.3]
- BCO26_0691: two component transcriptional regulator, winged helix family [K07658]
- BCO26_2871: Alkaline phosphatase [K01077; EC 3.1.3.1]
- pstS (BCO26_0705): phosphate binding protein [K02040]
- BCO26_0660: flagellin [K02406]
- BCO26_1160: RNA polymerase, sigma 28 subunit, FliA/WhiG [K02405]
- BCO26_2418: MotA/TolQ/ExbB proton channel [K02556]
- BCO26_1588: PAS/PAC sensor signal transduction histidine kinase [K07651; EC 2.7.13.3]
- resD (BCO26_1589): two component transcriptional regulator, winged helix family [K07775]
- ctaA (BCO26_0981): cytochrome oxidase assembly [K02259; EC 1.17.99.9]
- BCO26_2946: PAS/PAC sensor signal transduction histidine kinase [K07652; EC 2.7.13.3]
- BCO26_2947: two component transcriptional regulator, winged helix family [K07668]
- dnaA (BCO26_0001): chromosomal replication initiator protein DnaA [K02313]
- BCO26_1325: histidine kinase [K11629; EC 2.7.13.3]
- BCO26_1326: two component transcriptional regulator, winged helix family [K11630]
- ytsC (BCO26_1324): ABC transporter related protein [K11631]
- bceB (BCO26_1323): protein of unknown function DUF214 [K11632]
- BCO26_0527: histidine kinase [K14982; EC 2.7.13.3]
- yodJ (BCO26_1257): peptidase M15B and M15C DD-carboxypeptidase VanY/endolysin [K07260; EC 3.4.17.14]
- lisK (BCO26_1273): histidine kinase [K18940; EC 2.7.13.3]
- BCO26_1272: two component transcriptional regulator, winged helix family [K18941]
- kapB (BCO26_2157): Kinase associated protein
- BCO26_0923: PAS/PAC sensor signal transduction histidine kinase [K07698; EC 2.7.13.3]
